Pathway: Folate biosynthesis - Helcococcus ovis
KEGG pathway hov00790
Organism: Helcococcus ovis (Prokaryotes > Bacteria > other Bacillota > Helcococcus)
Projected from a reference pathway through KEGG orthologs, so not all of it need apply to this organism.
Class: Metabolism > Metabolism of cofactors and vitamins

Reactions:
* Dihydropteroate => Dihydrofolate. ATP + Dihydropteroate + L-Glutamate <=> ADP + Orthophosphate + Dihydrofolate (R02237, EC 6.3.2.12, 6.3.2.17). Catalysed by dihydrofolate synthase / folylpolyglutamate synthase: EQF90_002715.
* Dihydrofolate <=> Tetrahydrofolate. Tetrahydrofolate + NAD+ <=> Dihydrofolate + NADH + H+ (R00936, EC 1.5.1.3). Catalysed by dihydrofolate reductase: EQF90_006155.
* Dihydrofolate <=> Tetrahydrofolate. Tetrahydrofolate + NADP+ <=> Dihydrofolate + NADPH + H+ (R00939, EC 1.5.1.3). Catalysed by dihydrofolate reductase: EQF90_006155.
* Dihydrofolate <=> Folate. Dihydrofolate + NAD+ <=> Folate + NADH + H+ (R02235, EC 1.5.1.3). Catalysed by dihydrofolate reductase: EQF90_006155.
* Folate => Tetrahydrofolate. Tetrahydrofolate + 2 NAD+ <=> Folate + 2 NADH + 2 H+ (R00937, EC 1.5.1.3). Catalysed by dihydrofolate reductase: EQF90_006155.
* Tetrahydrofolate <=> THF-L-glutamate. ATP + Tetrahydrofolate + L-Glutamate <=> ADP + Orthophosphate + THF-L-glutamate (R00942, EC 6.3.2.17). Catalysed by dihydrofolate synthase / folylpolyglutamate synthase: EQF90_002715.
* Folate => Tetrahydrofolate. Tetrahydrofolate + 2 NADP+ <=> Folate + 2 NADPH + 2 H+ (R00940, EC 1.5.1.3). Catalysed by dihydrofolate reductase: EQF90_006155.
* Dihydrofolate <=> Folate. Dihydrofolate + NADP+ <=> Folate + NADPH + H+ (R02236, EC 1.5.1.3). Catalysed by dihydrofolate reductase: EQF90_006155.
* 7,8-Dihydrobiopterin => Tetrahydrobiopterin. Tetrahydrobiopterin + NADP+ <=> 7,8-Dihydrobiopterin + NADPH + H+ (R11765, EC 1.5.1.3). Catalysed by dihydrofolate reductase: EQF90_006155.
* THF-polyglutamate <=> THF-polyglutamate. ATP + THF-polyglutamate(n) + L-Glutamate <=> ADP + Orthophosphate + THF-polyglutamate(n+1) (R04241, EC 6.3.2.17). Catalysed by dihydrofolate synthase / folylpolyglutamate synthase: EQF90_002715.
